One subsystem of AGORA2 Gemella haemolysans M341, a genome-scale metabolic model of Gemella haemolysans M341, version 2.01: 18 reactions and 20 genes.
Reactions are grouped by the subsystem they have in other AGORA2 strains.

reaction | equation | compartment | EC | gene rule | PMID
2-Deoxy-D-ribose-5-phosphate acetaldehyde-lyase | 2-deoxy-D-ribose 5-phosphate(2-) ⇌ Acetaldehyde + Glyceraldehyde 3-phosphate | cytoplasm | 4.1.2.4 | HMPREF0428_RS02310 | -
Transaldolase | Glyceraldehyde 3-phosphate + Sedoheptulose 7-phosphate ⇌ D-Erythrose 4-phosphate + D-Fructose 6-phosphate | cytoplasm | 2.2.1.2 | 562981.3.1747_41.peg or 562981.3.618_41.peg | -
Sedoheptulose 1,7-bisphosphate D-glyceraldehyde-3-phosphate-lyase | Sedoheptulose 1,7-bisphosphate ⇌ Dihydroxyacetone phosphate + D-Erythrose 4-phosphate | cytoplasm | 4.1.2.13 | HMPREF0428_RS00615 | -
Transketolase | D-Erythrose 4-phosphate + D-xylulose 5-phosphate(2-) ⇌ D-Fructose 6-phosphate + Glyceraldehyde 3-phosphate | cytoplasm | 2.2.1.1 | 562981.3.267_42.peg | -
D-xylulose-5-phosphate:thiamin diphosphate glycolaldehydetransferase | H+ + Thiamine diphosphate + D-xylulose 5-phosphate(2-) ⇌ alpha,beta-Dihydroxyethyl-ThDP + Glyceraldehyde 3-phosphate | cytoplasm | - | WP_003147955.1 | -
Transketolase | alpha-D-Ribose 5-phosphate + D-xylulose 5-phosphate(2-) ⇌ Glyceraldehyde 3-phosphate + Sedoheptulose 7-phosphate | cytoplasm | 2.2.1.1 | 562981.3.267_42.peg | -
ATPSedoheptulose 7-phosphate 1-phosphotransferase | ATP + Sedoheptulose 7-phosphate → ADP + H+ + Sedoheptulose 1,7-bisphosphate | cytoplasm | 2.7.1.11 | WP_003147604.1 or HMPREF0428_RS07375 | -
beta-D-Glucose-6-phosphateNADP+ 1-oxoreductase | beta-D-glucose 6-phosphate + NADP+ ⇌ 6-phospho-D-glucono-1,5-lactone + H+ + NADPH | cytoplasm | 1.1.1.49 | 562981.3.1708_46.peg | -
6-Phosphogluconolactonase | 6-phospho-D-glucono-1,5-lactone + H2O → 6-Phospho-D-gluconate + H+ | cytoplasm | 3.1.1.31 | 562981.3.1660_32.peg | -
Phosphogluconate Dehydrogenase | 6-Phospho-D-gluconate + NADP+ → CO2 + NADPH + D-ribulose 5-phosphate(2-) | cytoplasm | 1.1.1.351, 1.1.1.44 | 562981.3.1709_18.peg | -
Ribulose 5-Phosphate 3-Epimerase | D-ribulose 5-phosphate(2-) ⇌ D-xylulose 5-phosphate(2-) | cytoplasm | 5.1.3.1 | WP_003146300.1 or HMPREF0428_RS01965 | -
Ribose-5-Phosphate Isomerase | alpha-D-Ribose 5-phosphate ⇌ D-ribulose 5-phosphate(2-) | cytoplasm | 5.3.1.6 | 562981.3.1257_39.peg | -
glucose 6-phosphate dehydrogenase | D-Glucose 6-phosphate + NADP+ → 6-phospho-D-glucono-1,5-lactone + H+ + NADPH | cytoplasm | - | 562981.3.1708_46.peg | -
Ribokinase | ATP + D-ribose → ADP + H+ + alpha-D-Ribose 5-phosphate | cytoplasm | 2.7.1.15 | - | -
Phosphoribosylpyrophosphate Synthetase | ATP + alpha-D-Ribose 5-phosphate ⇌ AMP + H+ + 5-Phospho-alpha-D-ribose 1-diphosphate | cytoplasm | 2.7.6.1 | WP_003146418.1 or HMPREF0428_RS02385 | -
D-Ribulokinase | ATP + D-ribulose → ADP + H+ + D-ribulose 5-phosphate(2-) | cytoplasm | 2.7.1.47 | WP_003146722.1 or HMPREF0428_RS03490 | -
L-ribulokinase (L-ribulose) | ATP + L-Ribulose → ADP + H+ + L-Ribulose 5-phosphate | cytoplasm | 2.7.1.16 | - | -
Xylitol Dehydrogenase (D-Xyulose-Forming) | NAD+ + xylitol ⇌ H+ + NADH + D-xylulose | cytoplasm | 1.1.1.9 | HMPREF0428_RS07955 or HMPREF0428_RS08105 | -

Genes: HMPREF0428_RS02310, HMPREF0428_RS00615, 562981.3.1708_46.peg, 562981.3.1709_18.peg, WP_003147604.1, HMPREF0428_RS07375, 562981.3.1660_32.peg, WP_003146418.1, HMPREF0428_RS02385, WP_003146722.1, HMPREF0428_RS03490, WP_003146300.1, HMPREF0428_RS01965, 562981.3.1257_39.peg, 562981.3.1747_41.peg, 562981.3.618_41.peg, WP_003147955.1, 562981.3.267_42.peg, HMPREF0428_RS07955, HMPREF0428_RS08105

Subsystem: Pentose phosphate pathway